AGORA2 Erysipelatoclostridium ramosum ERR2221239: Tryptophan metabolism
Organism: Erysipelatoclostridium ramosum ERR2221239
8 reactions and 7 genes.

- chorismate + L-glutamine => anthranilate + L-glutamate + H+ + Pyruvate in the cytosol. anthranilate synthase (EC 4.1.3.27), encoded by ERR2221239.contigs.RAST.CDS.2267 and ERR2221239.contigs.RAST.CDS.2266.
- anthranilate + 5-Phospho-alpha-D-ribose 1-diphosphate => Diphosphate + N-(5-Phospho-D-ribosyl)anthranilate in the cytosol. anthranilate phosphoribosyltransferase (EC 2.4.2.18), encoded by ERR2221239.contigs.RAST.CDS.2268.
- N-(5-Phospho-D-ribosyl)anthranilate <=> 1-(2-Carboxyphenylamino)-1-deoxy-D-ribulose 5-phosphate in the cytosol. phosphoribosylanthranilate isomerase (EC 5.3.1.24), encoded by ERR2221239.contigs.RAST.CDS.2270.
- 1-(2-Carboxyphenylamino)-1-deoxy-D-ribulose 5-phosphate + H+ => C-(3-Indolyl)-glycerol 3-phosphate + CO2 + H2O in the cytosol. indole-3-glycerol-phosphate synthase (EC 4.1.1.48), encoded by ERR2221239.contigs.RAST.CDS.2269.
- C-(3-Indolyl)-glycerol 3-phosphate + L-serine => Glyceraldehyde 3-phosphate + H2O + L-tryptophan in the cytosol. tryptophan synthase (indoleglycerol phosphate) (EC 4.2.1.20), encoded by ERR2221239.contigs.RAST.CDS.2271 and ERR2221239.contigs.RAST.CDS.2272.
- C-(3-Indolyl)-glycerol 3-phosphate <=> Glyceraldehyde 3-phosphate + Indole in the cytosol. (1S,2R)-1-C-(indol-3-yl)glycerol 3-phosphate (EC 4.2.1.20), encoded by ERR2221239.contigs.RAST.CDS.2272 and ERR2221239.contigs.RAST.CDS.2271.
- Indole + L-serine => H2O + L-tryptophan in the cytosol. tryptophan synthase (indole) (EC 4.2.1.122, 4.2.1.20), encoded by ERR2221239.contigs.RAST.CDS.2272 and ERR2221239.contigs.RAST.CDS.2271.
- chorismate + Ammonium => anthranilate + H2O + H+ + Pyruvate in the cytosol. anthranilate synthase 2 (EC 4.1.3.27), encoded by ERR2221239.contigs.RAST.CDS.2267 and ERR2221239.contigs.RAST.CDS.2266.